FMN biosynthesis in Marininema halotolerans

Class: Cofactor biosynthesis. Proteins placed by automatic annotation (unreviewed entries).

Sub-pathway: FMN from riboflavin (ATP route)
Step 1 of 1: riboflavin kinase (EC 2.7.1.26); FAD synthase (EC 2.7.7.2). Genes: SAMN05444972_104134 (A0A1I6R4T3)
  riboflavin + ATP = FMN + ADP + H(+) [RHEA:14357]
  FMN + ATP + H(+) = FAD + diphosphate [RHEA:17237]
